Glutathione biosynthesis in Sphingomonas mucosissima

Class: Sulfur metabolism. Proteins placed by automatic annotation (unreviewed entries).

Sub-pathway: glutathione from L-cysteine and L-glutamate
Step 2 of 2: glutathione synthase (EC 6.3.2.3). Genes: gshB (SPMU_08570, A0A245ZS17)
  gamma-L-glutamyl-L-cysteine + glycine + ATP = glutathione + ADP + phosphate + H(+) [RHEA:13557]
